Pathway: Phosphatidylinositol signaling system - Vanessa cardui (painted lady)
KEGG pathway vcd04070
Organism: Vanessa cardui (painted lady) (Eukaryotes > Animals > Insects > Lepidoptera)
Genes are placed on KEGG's reference pathway by orthology. The organism may not use every step.
Class: Environmental Information Processing > Signal transduction

Reactions:
  1D-myo-Inositol 3-phosphate => myo-Inositol. 1D-myo-Inositol 3-phosphate + H2O <=> myo-Inositol + Orthophosphate (R01187, EC 3.1.3.25). Catalysed by myo-inositol-1(or 4)-monophosphatase: LOC124529573 (124529573).
  myo-Inositol + CDP-diacylglycerol => 1-Phosphatidyl-D-myo-inositol. CDP-diacylglycerol + myo-Inositol <=> CMP + 1-Phosphatidyl-D-myo-inositol (R01802, EC 2.7.8.11). Catalysed by CDP-diacylglycerol--inositol 3-phosphatidyltransferase: Pis (124533193).
  1-Phosphatidyl-D-myo-inositol => 1,2-Diacyl-sn-glycerol + Inositol 1-phosphate. 1-Phosphatidyl-D-myo-inositol + H2O <=> Inositol 1-phosphate + 1,2-Diacyl-sn-glycerol (R03332, EC 3.1.4.11). Catalysed by phosphatidylinositol phospholipase C, gamma-1: sl (124543019); phosphatidylinositol phospholipase C, beta: Plc21C (124531925), norpA (124535701); phosphatidylinositol phospholipase C, epsilon: 124541525.
  Inositol 1-phosphate => myo-Inositol. Inositol 1-phosphate + H2O <=> myo-Inositol + Orthophosphate (R01185, EC 3.1.3.25). Catalysed by myo-inositol-1(or 4)-monophosphatase: LOC124529573.
  1,2-Diacyl-sn-glycerol => Phosphatidate. ATP + 1,2-Diacyl-sn-glycerol <=> ADP + Phosphatidate (R02240, EC 2.7.1.107). Catalysed by diacylglycerol kinase (ATP): rdgA (124544060), Dgkepsilon (124530016), 124535095, 124540995, Dgk (124541199).
  Phosphatidate => CDP-diacylglycerol. CTP + Phosphatidate <=> Diphosphate + CDP-diacylglycerol (R01799, EC 2.7.7.41). Catalysed by phosphatidate cytidylyltransferase: Cds (124530240).
  1-Phosphatidyl-D-myo-inositol => 1-Phosphatidyl-1D-myo-inositol 4-phosphate. ATP + 1-Phosphatidyl-D-myo-inositol <=> ADP + 1-Phosphatidyl-1D-myo-inositol 4-phosphate (R03361, EC 2.7.1.67). Catalysed by phosphatidylinositol 4-kinase A: Pi4KIIIalpha (124532732); phosphatidylinositol 4-kinase type 2: Pi4KIIalpha (124538726); phosphatidylinositol 4-kinase B: fwd (124532301).
  1-Phosphatidyl-1D-myo-inositol 4-phosphate => 1-Phosphatidyl-D-myo-inositol 4,5-bisphosphate. ATP + 1-Phosphatidyl-1D-myo-inositol 4-phosphate <=> ADP + 1-Phosphatidyl-D-myo-inositol 4,5-bisphosphate (R03469, EC 2.7.1.68). Catalysed by 1-phosphatidylinositol-4-phosphate 5-kinase: LOC124541265 (124541265).
  1-Phosphatidyl-D-myo-inositol 4,5-bisphosphate => D-myo-Inositol 1,4,5-trisphosphate + 1,2-Diacyl-sn-glycerol. 1-Phosphatidyl-D-myo-inositol 4,5-bisphosphate + H2O <=> D-myo-Inositol 1,4,5-trisphosphate + 1,2-Diacyl-sn-glycerol (R03435, EC 3.1.4.11). Catalysed by phosphatidylinositol phospholipase C, gamma-1: sl; phosphatidylinositol phospholipase C, beta: Plc21C, norpA; phosphatidylinositol phospholipase C, epsilon: 124541525.
  D-myo-Inositol 1,4,5-trisphosphate => 1D-myo-Inositol 1,4-bisphosphate. D-myo-Inositol 1,4,5-trisphosphate + H2O <=> 1D-myo-Inositol 1,4-bisphosphate + Orthophosphate (R03394, EC 3.1.3.56). Catalysed by inositol polyphosphate 5-phosphatase INPP5A: 5PtaseI (124539694).
  1D-myo-Inositol 1,4-bisphosphate => myo-Inositol 4-phosphate. 1D-myo-Inositol 1,3,4-trisphosphate + H2O <=> D-myo-Inositol 3,4-bisphosphate + Orthophosphate (R03427, EC 3.1.3.57). Catalysed by inositol polyphosphate 1-phosphatase: Ipp (124532568).
  myo-Inositol 4-phosphate => myo-Inositol. myo-Inositol 4-phosphate + H2O <=> myo-Inositol + Orthophosphate (R01186, EC 3.1.3.25). Catalysed by myo-inositol-1(or 4)-monophosphatase: LOC124529573.
  D-myo-Inositol 1,4,5-trisphosphate => 1D-myo-Inositol 1,3,4,5-tetrakisphosphate. ATP + D-myo-Inositol 1,4,5-trisphosphate <=> ADP + 1D-myo-Inositol 1,3,4,5-tetrakisphosphate (R03433, EC 2.7.1.127). Catalysed by 1D-myo-inositol-triphosphate 3-kinase: IP3K1 (124533585), IP3K2 (124535645).
  1D-myo-Inositol 1,3,4,5-tetrakisphosphate => 1D-myo-Inositol 1,3,4-trisphosphate. 1D-myo-Inositol 1,3,4,5-tetrakisphosphate + H2O <=> 1D-myo-Inositol 1,3,4-trisphosphate + Orthophosphate (R03430, EC 3.1.3.56). Catalysed by inositol polyphosphate 5-phosphatase INPP5A: 5PtaseI.
  1D-myo-Inositol 1,3,4-trisphosphate => D-myo-Inositol 3,4-bisphosphate. 1D-myo-Inositol 1,4-bisphosphate + H2O <=> myo-Inositol 4-phosphate + Orthophosphate (R03393, EC 3.1.3.57). Catalysed by inositol polyphosphate 1-phosphatase: Ipp.
  1D-myo-Inositol 1,3,4-trisphosphate => 1D-myo-Inositol 1,3,4,6-tetrakisphosphate. ATP + 1D-myo-Inositol 1,3,4-trisphosphate <=> ADP + 1D-myo-Inositol 1,3,4,6-tetrakisphosphate (R03429, EC 2.7.1.159). Catalysed by inositol-1,3,4-trisphosphate 5/6-kinase / inositol-tetrakisphosphate 1-kinase: LOC124535566 (124535566).
  1D-myo-Inositol 1,3,4,6-tetrakisphosphate => 1D-myo-Inositol 1,3,4,5,6-pentakisphosphate. ATP + 1D-myo-Inositol 1,3,4,6-tetrakisphosphate <=> ADP + 1D-myo-Inositol 1,3,4,5,6-pentakisphosphate (R03478, EC 2.7.1.140). Catalysed by inositol-polyphosphate multikinase: Ipk2 (124537072).
  1D-myo-Inositol 1,3,4,5,6-pentakisphosphate => Phytic acid. Phytic acid + ADP <=> 1D-myo-Inositol 1,3,4,5,6-pentakisphosphate + ATP (R05202, EC 2.7.1.158). Catalysed by inositol-pentakisphosphate 2-kinase: 124530260.
  Phytic acid => 1-Diphosinositol pentakisphosphate. ATP + Phytic acid <=> ADP + 1-Diphosinositol pentakisphosphate (R05799, EC 2.7.4.24). Catalysed by inositol-hexakisphosphate/diphosphoinositol-pentakisphosphate 1-kinase: l(1)G0196 (124533825).
  1-Diphosinositol pentakisphosphate => 1D-myo-Inositol 1,5-bis(diphosphate) 2,3,4,6-tetrakisphosphate. ATP + 1-Diphosinositol pentakisphosphate <=> ADP + 1D-myo-Inositol 1,5-bis(diphosphate) 2,3,4,6-tetrakisphosphate (R10548, EC 2.7.4.21). Catalysed by inositol-hexakisphosphate 5-kinase: Ip6k (124534445).
  Phytic acid => 5-PP-InsP5. ATP + Phytic acid <=> ADP + 5-PP-InsP5 (R09087, EC 2.7.4.21). Catalysed by inositol-hexakisphosphate 5-kinase: Ip6k.
  5-PP-InsP5 => 1D-myo-Inositol 1,5-bis(diphosphate) 2,3,4,6-tetrakisphosphate. ATP + 5-PP-InsP5 <=> ADP + 1D-myo-Inositol 1,5-bis(diphosphate) 2,3,4,6-tetrakisphosphate (R08964, EC 2.7.4.24). Catalysed by inositol-hexakisphosphate/diphosphoinositol-pentakisphosphate 1-kinase: l(1)G0196.
  1D-myo-Inositol 1,3,4,5-tetrakisphosphate => 1D-myo-Inositol 1,3,4,5,6-pentakisphosphate. ATP + 1D-myo-Inositol 1,3,4,5-tetrakisphosphate <=> ADP + 1D-myo-Inositol 1,3,4,5,6-pentakisphosphate (R10953, EC 2.7.1.151). Catalysed by inositol-polyphosphate multikinase: Ipk2.
  D-myo-Inositol 1,4,5-trisphosphate => 1D-myo-Inositol 1,4,5,6-tetrakisphosphate. ATP + D-myo-Inositol 1,4,5-trisphosphate <=> ADP + 1D-myo-Inositol 1,4,5,6-tetrakisphosphate (R05800, EC 2.7.1.151). Catalysed by inositol-polyphosphate multikinase: Ipk2.
  1D-myo-Inositol 1,4,5,6-tetrakisphosphate => 1D-myo-Inositol 1,3,4,5,6-pentakisphosphate. ATP + 1D-myo-Inositol 1,4,5,6-tetrakisphosphate <=> ADP + 1D-myo-Inositol 1,3,4,5,6-pentakisphosphate (R05801, EC 2.7.1.151). Catalysed by inositol-polyphosphate multikinase: Ipk2.
  1-Phosphatidyl-D-myo-inositol 4,5-bisphosphate => 1-Phosphatidyl-1D-myo-inositol 4-phosphate. 1-Phosphatidyl-D-myo-inositol 4,5-bisphosphate + H2O <=> 1-Phosphatidyl-1D-myo-inositol 4-phosphate + Orthophosphate (R04404, EC 3.1.3.36). Catalysed by inositol polyphosphate 5-phosphatase INPP5B/F: Ocrl (124531078); inositol polyphosphate 5-phosphatase INPP5E: INPP5E (124530062); synaptojanin: Synj (124531668).
  1-Phosphatidyl-1D-myo-inositol 4-phosphate => 1-Phosphatidyl-1D-myo-inositol 3,4-bisphosphate. ATP + 1-Phosphatidyl-1D-myo-inositol 4-phosphate <=> ADP + 1-Phosphatidyl-1D-myo-inositol 3,4-bisphosphate (R05795, EC 2.7.1.154). Catalysed by phosphatidylinositol-4-phosphate 3-kinase: Pi3K68D (124544196); phosphoinositide-3-kinase regulatory subunit alpha/beta/delta: Pi3K21B (124531686).
  1-Phosphatidyl-1D-myo-inositol 3-phosphate => 1-Phosphatidyl-D-myo-inositol. 1-Phosphatidyl-1D-myo-inositol 3-phosphate + H2O <=> 1-Phosphatidyl-D-myo-inositol + Orthophosphate (R03363, EC 3.1.3.67). Catalysed by phosphatidylinositol-3,4,5-trisphosphate 3-phosphatase and dual-specificity protein phosphatase PTEN: Pten (124536661).
  1-Phosphatidyl-D-myo-inositol => 1-Phosphatidyl-1D-myo-inositol 3-phosphate. ATP + 1-Phosphatidyl-D-myo-inositol <=> ADP + 1-Phosphatidyl-1D-myo-inositol 3-phosphate (R03362, EC 2.7.1.137, 2.7.1.154). Catalysed by phosphatidylinositol 3-kinase: Pi3K59F (124534596); phosphatidylinositol-4-phosphate 3-kinase: Pi3K68D; phosphoinositide-3-kinase regulatory subunit alpha/beta/delta: Pi3K21B.
  1-Phosphatidyl-1D-myo-inositol 3,5-bisphosphate => 1-Phosphatidyl-1D-myo-inositol 5-phosphate. 1-Phosphatidyl-1D-myo-inositol 3,5-bisphosphate + H2O <=> 1-Phosphatidyl-1D-myo-inositol 5-phosphate + Orthophosphate (R10928, EC 3.1.3.95). Catalysed by myotubularin-related protein 1/2: mtm (124539829); myotubularin-related protein 3/4: LOC124533270 (124533270); myotubularin-related protein 6/7/8: Mtmr6 (124537733).
  1-Phosphatidyl-1D-myo-inositol 5-phosphate => 1-Phosphatidyl-D-myo-inositol 4,5-bisphosphate. ATP + 1-Phosphatidyl-1D-myo-inositol 5-phosphate <=> ADP + 1-Phosphatidyl-D-myo-inositol 4,5-bisphosphate (R05803, EC 2.7.1.149). Catalysed by 1-phosphatidylinositol-5-phosphate 4-kinase: PIP4K (124534617).
  1-Phosphatidyl-D-myo-inositol 4,5-bisphosphate => Phosphatidylinositol-3,4,5-trisphosphate. ATP + 1-Phosphatidyl-D-myo-inositol 4,5-bisphosphate <=> ADP + Phosphatidylinositol-3,4,5-trisphosphate (R04545, EC 2.7.1.153). Catalysed by phosphatidylinositol-4,5-bisphosphate 3-kinase catalytic subunit alpha/beta/delta: Pi3K92E (124533635); phosphoinositide-3-kinase regulatory subunit alpha/beta/delta: Pi3K21B.
  Phosphatidylinositol-3,4,5-trisphosphate => 1-Phosphatidyl-D-myo-inositol 4,5-bisphosphate. Phosphatidylinositol-3,4,5-trisphosphate + H2O <=> 1-Phosphatidyl-D-myo-inositol 4,5-bisphosphate + Orthophosphate (R04513, EC 3.1.3.67). Catalysed by phosphatidylinositol-3,4,5-trisphosphate 3-phosphatase and dual-specificity protein phosphatase PTEN: Pten.
  1-Phosphatidyl-D-myo-inositol 4,5-bisphosphate => 1-Phosphatidyl-1D-myo-inositol 5-phosphate. 1-Phosphatidyl-D-myo-inositol 4,5-bisphosphate + H2O <=> 1-Phosphatidyl-1D-myo-inositol 5-phosphate + Orthophosphate (R08981, EC 3.1.3.78). Catalysed by phosphatidylinositol-4,5-bisphosphate 4-phosphatase: LOC124536201 (124536201).
  Phosphatidylinositol-3,4,5-trisphosphate => 1-Phosphatidyl-1D-myo-inositol 3,4-bisphosphate. Phosphatidylinositol-3,4,5-trisphosphate + H2O <=> 1-Phosphatidyl-1D-myo-inositol 3,4-bisphosphate + Orthophosphate (R09827, EC 3.1.3.36). Catalysed by inositol polyphosphate 5-phosphatase INPP5B/F: Ocrl; inositol polyphosphate 5-phosphatase INPP5E: INPP5E; synaptojanin: Synj.
  1-Phosphatidyl-1D-myo-inositol 4-phosphate => 1,2-Diacyl-sn-glycerol + 1D-myo-Inositol 1,4-bisphosphate. 1-Phosphatidyl-1D-myo-inositol 4-phosphate + H2O <=> 1D-myo-Inositol 1,4-bisphosphate + 1,2-Diacyl-sn-glycerol (R10952, EC 3.1.4.11). Catalysed by phosphatidylinositol phospholipase C, gamma-1: sl; phosphatidylinositol phospholipase C, beta: Plc21C, norpA; phosphatidylinositol phospholipase C, epsilon: 124541525.
  1-Phosphatidyl-1D-myo-inositol 4-phosphate => 1-Phosphatidyl-D-myo-inositol. 1-Phosphatidyl-1D-myo-inositol 4-phosphate + H2O <=> 1-Phosphatidyl-D-myo-inositol + Orthophosphate (R11680, EC 3.1.3.-). Catalysed by phosphatidylinositol 4-phosphatase: Sac1 (124540021); phosphatidylinositol 4-phosphatase: sp3 (124539712).

Other genes on the map:
  LOC124536130 (124536130): putative inositol monophosphatase 3 [K15759; EC 3.1.3.7]
  Itpr (124540578): LOW QUALITY PROTEIN: inositol 1,4,5-trisphosphate receptor [K04958]
  Pkc53E (124534067): protein kinase C, brain isozyme [K02677; EC 2.7.11.13]
  LOC124537128 (124537128): calmodulin-like [K02183]
  LOC124543604 (124543604): calmodulin isoform X1 [K02183]
  Eip63F-1 (124534167): calcium-binding protein E63-1 isoform X1 [K02183]
  LOC124534369 (124534369): calmodulin-like isoform X1 [K02183]
  LOC124536482 (124536482): myosin light chain 1/3, skeletal muscle isoform-like [K02183]
  LOC124542210 (124542210): calmodulin-like protein 4 [K02183]
